UDP-alpha-D-glucuronate biosynthesis in Sphingobacterium gobiense

Class: Nucleotide-sugar biosynthesis. Proteins placed by automatic annotation (unreviewed entries).

Sub-pathway: UDP-alpha-D-glucuronate from UDP-alpha-D-glucose
Step 1 of 1: UDP-glucose 6-dehydrogenase (EC 1.1.1.22). Genes: C5749_16630 (A0A2S9JG35), C5749_16695 (A0A2S9JG69)
  UDP-alpha-D-glucose + 2 NAD(+) + H2O = UDP-alpha-D-glucuronate + 2 NADH + 3 H(+) [RHEA:23596]
